# Lysosome - Actinoalloteichus hymeniacidonis
KEGG pathway ahm04142
Organism: Actinoalloteichus hymeniacidonis (Prokaryotes > Bacteria > Actinomycetota > Actinoalloteichus)
Genes are placed on KEGG's reference pathway by orthology. The organism may not use every step.
Class: Cellular Processes > Transport and catabolism

Genes
- TL08_11160: Alpha-L-fucosidase [K01206; EC 3.2.1.51]
- TL08_16755: N-acetyl-beta-hexosaminidase [K12373; EC 3.2.1.52]
- TL08_08830: beta-mannosidase [K01192; EC 3.2.1.25]
- TL08_11945: BNR repeat-like domain [K01186; EC 3.2.1.18]
- TL08_17150: BNR repeat-like domain [K01186; EC 3.2.1.18]
- TL08_13385: Glycosyl hydrolase family 20, domain 2/beta-N-acetylglucosaminidase [K01197; EC 3.2.1.35]
